A KEGG organism pathway
Organism: Leptospira milleri (Prokaryotes > Bacteria > Spirochaetota > Leptospira)
Derived from the reference map by orthology, which does not show that the pathway is active here.
Only part of this genome's gene assignments is listed here.

Reactions
  Crotonoyl-CoA => (2S)-Ethylmalonyl-CoA. (2S)-Ethylmalonyl-CoA + NADP+ <=> Crotonoyl-CoA + CO2 + NADPH + H+ (R09291, EC 1.3.1.85). Catalysed by crotonyl-CoA carboxylase/reductase: ccrA (AB3N58_14355).
  Glycine => L-Serine. 5,10-Methylenetetrahydrofolate + Glycine + H2O <=> Tetrahydrofolate + L-Serine (R00945, EC 2.1.2.1). Catalysed by glycine hydroxymethyltransferase: glyA (AB3N58_04545).
  Glycine => Ammonia. Glycine + Tetrahydrofolate + NAD+ <=> 5,10-Methylenetetrahydrofolate + Ammonia + CO2 + NADH + H+ (R01221, EC 1.4.1.27). Catalysed by glycine cleavage system P protein (glycine dehydrogenase): gcvP (AB3N58_14760); dihydrolipoyl dehydrogenase: lpdA (AB3N58_04770), lpdA (AB3N58_13465); glycine cleavage system T protein (aminomethyltransferase): gcvT (AB3N58_14750); glycine cleavage system H protein: gcvH (AB3N58_14755).
  Acetyl-CoA + Oxaloacetate <=> Citrate. Citrate + CoA <=> Acetyl-CoA + H2O + Oxaloacetate (R00351, EC 2.3.3.1). Catalysed by citrate synthase: AB3N58_12570.
  L-Glutamate => L-Glutamine. ATP + L-Glutamate + Ammonia <=> ADP + Orthophosphate + L-Glutamine (R00253, EC 6.3.1.2). Catalysed by glutamine synthetase: glnA (AB3N58_06375).
  Acetate => Acetyl-CoA. ATP + Acetate + CoA <=> AMP + Diphosphate + Acetyl-CoA (R00235, EC 6.2.1.1). Catalysed by acetyl-CoA synthetase: acs (AB3N58_15960).

Name of this pathway: Glyoxylate and dicarboxylate metabolism - Leptospira milleri
KEGG pathway lmil00630
Class: Metabolism > Carbohydrate metabolism

Modules complete in this genome
  Glycine cleavage system (M00621)
